Organism: Pseudomonas meliae. Proteins placed by automatic annotation (unreviewed entries).

Sub-pathway: protoheme from protoporphyrin-IX
Step 1 of 1: protoporphyrin ferrochelatase (EC 4.98.1.1); coproporphyrin ferrochelatase (EC 4.99.1.9). Genes: hemH (ALO64_00529, A0A0P9UES8)
  heme b + 2 H(+) = protoporphyrin IX + Fe(2+) [RHEA:22584]
  Fe-coproporphyrin III + 2 H(+) = coproporphyrin III + Fe(2+) [RHEA:49572]

Not placed at a step:
Other members. Genes: ALO64_00344 (A0A0P9XHL0)

Pathway: protoheme biosynthesis (porphyrin-containing compound metabolism) in Pseudomonas meliae.
